A KEGG organism pathway
Organism: Alistipes indistinctus (Prokaryotes > Bacteria > Bacteroidota > Alistipes)
Derived from the reference map by orthology, which does not show that the pathway is active here.

Reaction sequence 1
Step 1: Pyruvate => (R)-2-Methylmalate. Acetyl-CoA + Pyruvate + H2O <=> (R)-2-Methylmalate + CoA (R07399, EC 2.3.3.21). Catalysed by (R)-citramalate synthase: AI2BBH_00460.
Step 2: (R)-2-Methylmalate <=> 2-Methylmaleate. (R)-2-Methylmalate <=> 2-Methylmaleate + H2O (R03896, EC 4.2.1.35). Catalysed by 3-isopropylmalate/(R)-2-methylmalate dehydratase large subunit: leuC (AI2BBH_00480); 3-isopropylmalate/(R)-2-methylmalate dehydratase small subunit: AI2BBH_00470.
Step 3: 2-Methylmaleate <=> D-erythro-3-Methylmalate. 2-Methylmaleate + H2O <=> D-erythro-3-Methylmalate (R03898, EC 4.2.1.35). Catalysed by 3-isopropylmalate/(R)-2-methylmalate dehydratase large subunit: leuC; 3-isopropylmalate/(R)-2-methylmalate dehydratase small subunit: AI2BBH_00470.
Step 4: D-erythro-3-Methylmalate <=> 2-Oxobutanoate. 2-Oxobutanoate + CO2 + NADH + H+ <=> D-erythro-3-Methylmalate + NAD+ (R00994, EC 1.1.1.85). Catalysed by 3-isopropylmalate dehydrogenase: leuB (AI2BBH_16350).

Further reactions
Pyruvate => (S)-2-Acetolactate. (S)-2-Acetolactate + CO2 <=> 2 Pyruvate (R00226, EC 2.2.1.6). Catalysed by acetolactate synthase I/II/III large subunit: ilvB (AI2BBH_16240); acetolactate synthase I/III small subunit: AI2BBH_16230.

The pathway described above: C5-Branched dibasic acid metabolism - Alistipes indistinctus
KEGG pathway ait00660
Class: Metabolism > Carbohydrate metabolism

Modules complete in this genome
Isoleucine biosynthesis, pyruvate => 2-oxobutanoate (M00535)
